Organism: Pseudoduganella ginsengisoli. Proteins placed by automatic annotation (unreviewed entries).

Other members. Genes: GM668_05325 (A0A6L6PW93)

Pathway: L-arabinan degradation (glycan metabolism) in Pseudoduganella ginsengisoli.
